Kif14
Organism: Rattus norvegicus (translated from human by orthology)
Identifier: D3ZE01

Regulation collected from pathway and interaction resources:
1. Nek7 activates Kif14 [PhosphoSite, SIGNOR, iPTMnet; PMID 28630147]
2. Prc1 activates Kif14 [SIGNOR; PMID 16431929]
3. A0A0G2JSI8 regulates transcription of Kif14 [HTRIdb; PMID 20610535]
4. Foxp3 regulates transcription of Kif14 [HTRIdb; PMID 20554955]
5. Yy1 induces transcription of Kif14 [Pavlidis2021; PMID 24626475]